PlantSEED subsystem: Cyclopropane and cyclopropene fatty acids biosynthesis

Organism: Fragaria vesca. PlantSEED functional roles with their genes and reactions; genes were assigned by protein similarity to curated Arabidopsis enzymes.

Cyclopropane-fatty-acyl-phospholipid synthase (EC 2.1.1.79), plant type
  genes: mrna11546.1-v1.0-hybrid, mrna23398.1-v1.0-hybrid, mrna11551.1-v1.0-hybrid, mrna23439.1-v1.0-hybrid
  S-Adenosyl-L-methionine + Phospholipid-Olefinic-Fatty-Acids <=> S-Adenosyl-homocysteine + H+ + Phospholipid-Cyclopropane-Fatty-Acids
  S-Adenosyl-L-methionine + Oleate <=> S-Adenosyl-homocysteine + H+ + dihydrosterculate

Class: Fatty acids

MetaCyc pathways covered: sterculate biosynthesis; cyclopropane fatty acid (CFA) biosynthesis